Urea cycle in Moraxella bovoculi 22581
Subsystem of AGORA2 Moraxella bovoculi 22581, a genome-scale metabolic model of Moraxella bovoculi 22581, version 2.01. It holds 5 reactions and 4 genes.
Reactions are grouped by the subsystem they have in other AGORA2 strains.

1. N-acetylglutamate synthase, EC 2.3.1.1
   Acetyl-CoA + L-glutamate → N-acetyl-L-glutamate(2-) + CoA + H+  (cytoplasm)
   Genes: AAX06_RS05740 or AAX06_RS10620

2. N-acetyl-g-glutamyl-phosphate reductase, EC 1.2.1.38
   2-acetamido-5-oxopentanoate + NADP+ + phosphate ⇌ N-acetyl-L-gamma-glutamyl phosphate(3-) + H+ + NADPH  (cytoplasm)
   Genes: AAX06_RS05195

3. L-Glutamate 5-Semialdehyde Dehydratase (Spontaneous)
   L-Glutamate 5-semialdehyde → 1-Pyrroline-5-carboxylate + H2O + H+  (cytoplasm)

4. ornithine carbamoyltransferase, EC 2.1.3.3
   Carbamoyl phosphate + Ornithine ⇌ L-citrulline + H+ + phosphate  (cytoplasm)
   Genes: AAX06_RS05510

5. Ornithine Decarboxylase, EC 4.1.1.17
   H+ + Ornithine → CO2 + Putrescine  (cytoplasm)